Acetoin degradation in Jiangella ureilytica

Class: Ketone degradation. Proteins placed by automatic annotation (unreviewed entries).

Other members. Genes: E1212_23955 (A0A4R4RGJ7)
